L-glutamate degradation V (via hydroxyglutarate) in Saccharina japonica
Subsystem of sjapgem S.japonica carotenoid curated, a genome-scale metabolic model of Saccharina japonica. It holds 7 reactions and 21 genes.

- 2 acetyl-CoA <=> acetoacetyl-CoA + CoA in the cytosol. acetyl-CoA acetyltransferase, encoded by (SJ14898) or (SJ09371) or (SJ21818).
- (S)-3-hydroxybutanoyl-CoA + NAD+ <=> acetoacetyl-CoA + NADH + H+ in the cytosol. (S)-3-hydroxybutanoyl-CoA dehydrogeanse, encoded by (SJ21390) or (SJ01444) or (SJ17348) or (SJ16470) or (SJ16180) or (SJ07211) or (SJ06127) or (SJ03584).
- H+ + (E)-glutaconyl-CoA <=> CO2 + crotonyl-CoA in the cytosol. glutaconyl-CoA decarboxylase, encoded by SJ07909.
- a reduced electron-transfer flavoprotein + crotonyl-CoA => an oxidized electron-transfer flavoprotein + butanoyl-CoA + H+ in the cytosol. butanoyl-CoA dehydrogenase, encoded by SJ19669.
- (S)-3-hydroxybutanoyl-CoA <=> H2O + crotonyl-CoA in the cytosol. (S)-3-hydroxybutanoyl-CoA dehydrogenase, encoded by (SJ03913) or (SJ07211) or (SJ03584).
- L-glutamate + H2O + NAD+ <=> 2-oxoglutarate + ammonium + NADH + H+ in the cytosol. NAD-dependent glutamate dehydrogenase, encoded by (SJ20174) or (SJ10621) or (SJ00250).
- NAD+ + (R)-2-hydroxyglutarate <=> 2-oxoglutarate + NADH + H+ in the cytosol. 2-oxoglutarate reductase ((R)-2-hydroxyglutarate-forming), encoded by (SJ13526) or (SJ02143) or (SJ13642) or (SJ09109).

Genes: SJ14898, SJ09371, SJ21818, SJ19669, SJ07909, SJ20174, SJ10621, SJ00250, SJ13526, SJ02143, SJ13642, SJ09109, SJ21390, SJ01444, SJ17348, SJ16470, SJ16180, SJ07211, SJ06127, SJ03584, SJ03913